Organism: Hordeum vulgare subsp. vulgare
Source: BarleyCyc enzyme list, placed on PMN pathways by enzyme name (computationally predicted pathway/genome database)

Steps:
1. dioxygen + α-linolenate => 13(S)-HPOTE (EC 1.13.11.12)
   enzyme: linolenate 13S-lipoxygenase, encoded by HORVU.MOREX.r3.4HG0404940, HORVU.MOREX.r3.6HG0540470, HORVU.MOREX.r3.6HG0540480, HORVU.MOREX.r3.7HG0679840, HORVU.MOREX.r3.2HG0171680, HORVU.MOREX.r3.6HG0573420, HORVU.MOREX.r3.5HG0420500, HORVU.MOREX.r3.4HG0335800, HORVU.MOREX.r3.UnG0783770, HORVU.MOREX.r3.UnG0783690, HORVU.MOREX.r3.7HG0639230
2. 13(S)-HPOTE => H2O + (9Z,13S,15Z)-12,13-epoxyoctadeca-9,11,15-trienoate (EC 4.2.1.92)
   enzyme: allene oxide synthase, encoded by HORVU.MOREX.r3.4HG0394970, HORVU.MOREX.r3.4HG0394980, HORVU.MOREX.r3.6HG0579680, HORVU.MOREX.r3.2HG0209730
3. (9Z,13S,15Z)-12,13-epoxyoctadeca-9,11,15-trienoate => 12-oxo-cis-10,15-phytodienoate (EC 5.3.99.6)
   enzyme: allene oxide cyclase, encoded by HORVU.MOREX.r3.6HG0619890
4. H+ + NADPH + 12-oxo-cis-10,15-phytodienoate => NADP+ + 3-oxo-2-(cis-2'-pentenyl)-cyclopentane-1-octanoate (EC 1.3.1.42)
   enzyme: 12-oxophytodienoate reductase, encoded by HORVU.MOREX.r3.1HG0002260, HORVU.MOREX.r3.1HG0002280, HORVU.MOREX.r3.1HG0002380, HORVU.MOREX.r3.7HG0747600, HORVU.MOREX.r3.7HG0664240, HORVU.MOREX.r3.7HG0664250, HORVU.MOREX.r3.7HG0664260, HORVU.MOREX.r3.7HG0664270, HORVU.MOREX.r3.4HG0413740, HORVU.MOREX.r3.2HG0170580, HORVU.MOREX.r3.2HG0170590, HORVU.MOREX.r3.1HG0057660, HORVU.MOREX.r3.2HG0099170, HORVU.MOREX.r3.7HG0726360
5. 3-oxo-2-(cis-2'-pentenyl)-cyclopentane-1-octanoate + coenzyme A + ATP => 3-oxo-2-(cis-2'-pentenyl)-cyclopentane-1-octanoyl-CoA + AMP + diphosphate (EC 6.2.1)
   enzyme: 3-oxo-2-(2'-[Z]-pentenyl)cyclopentane-1-octanoate CoA ligase, encoded by HORVU.MOREX.r3.3HG0305220, HORVU.MOREX.r3.4HG0409850, HORVU.MOREX.r3.3HG0316200, HORVU.MOREX.r3.1HG0053690, HORVU.MOREX.r3.4HG0341990, HORVU.MOREX.r3.4HG0342000, HORVU.MOREX.r3.6HG0631780
6. 3-oxo-2-(cis-2'-pentenyl)-cyclopentane-1-octanoyl-CoA + dioxygen => 3-oxo-2-(cis-2'-pentenyl)-cyclopentane-1-(E-octa-2-enoyl)-CoA + hydrogen peroxide (EC 1.3.3.6)
   enzyme: fatty-acyl coenzyme A oxidase, encoded by HORVU.MOREX.r3.7HG0634850
7. 3-oxo-2-(cis-2'-pentenyl)-cyclopentane-1-(E-octa-2-enoyl)-CoA + H2O => 3-oxo-2-(cis-2'-pentenyl)-cyclopentane-1-(3R-hydroxyoctanoyl)-CoA (EC 4.2.1.17)
   no enzyme is linked to this step in the database
8. NAD+ + 3-oxo-2-(cis-2'-pentenyl)-cyclopentane-1-(3R-hydroxyoctanoyl)-CoA => NADH + H+ + 3-oxo-2-(cis-2'-pentenyl)-cyclopentane-1-(3-oxooctanoyl)-CoA (EC 1.1.1.35)
   no enzyme is linked to this step in the database
9. 3-oxo-2-(cis-2'-pentenyl)-cyclopentane-1-(3-oxooctanoyl)-CoA + coenzyme A => 3-oxo-2-(cis-2'-pentenyl)-cyclopentane-1-hexanoyl-CoA + acetyl-CoA (EC 2.3.1.16)
   no enzyme is linked to this step in the database
10. 3-oxo-2-(cis-2'-pentenyl)-cyclopentane-1-hexanoyl-CoA + dioxygen => 3-oxo-2-(cis-2'-pentenyl)-cyclopentane-1-(E-hexa-2-enoyl)-CoA + hydrogen peroxide (EC 1.3.3.6)
   enzyme: fatty-acyl coenzyme A oxidase, encoded by HORVU.MOREX.r3.7HG0634850
11. 3-oxo-2-(cis-2'-pentenyl)-cyclopentane-1-(E-hexa-2-enoyl)-CoA + H2O => 3-oxo-2-(cis-2'-pentenyl)-cyclopentane-1-(3R-hydroxyhexanoyl)-CoA (EC 4.2.1.17)
   no enzyme is linked to this step in the database
12. NAD+ + 3-oxo-2-(cis-2'-pentenyl)-cyclopentane-1-(3R-hydroxyhexanoyl)-CoA => NADH + H+ + 3-oxo-2-(cis-2'-pentenyl)-cyclopentane-1-(3-oxohexanoyl)-CoA (EC 1.1.1.35)
   no enzyme is linked to this step in the database
13. 3-oxo-2-(cis-2'-pentenyl)-cyclopentane-1-(3-oxohexanoyl)-CoA + coenzyme A => 3-oxo-2-(cis-2'-pentenyl)-cyclopentane-1-butanoyl-CoA + acetyl-CoA (EC 2.3.1.16)
   no enzyme is linked to this step in the database
14. 3-oxo-2-(cis-2'-pentenyl)-cyclopentane-1-butanoyl-CoA + dioxygen => 3-oxo-2-(cis-2'-pentenyl)-cyclopentane-1-(E-buta-2-enoyl)-CoA + hydrogen peroxide (EC 1.3.3.6)
   no enzyme is linked to this step in the database
15. 3-oxo-2-(cis-2'-pentenyl)-cyclopentane-1-(E-buta-2-enoyl)-CoA + H2O => 3-oxo-2-(cis-2'-pentenyl)-cyclopentane-1-(3R-hydroxybutanoyl)-CoA (EC 4.2.1.17)
   no enzyme is linked to this step in the database
16. NAD+ + 3-oxo-2-(cis-2'-pentenyl)-cyclopentane-1-(3R-hydroxybutanoyl)-CoA => NADH + H+ + 3-oxo-2-(cis-2'-pentenyl)-cyclopentane-1-(3-oxobutanoyl)-CoA (EC 1.1.1.35)
   no enzyme is linked to this step in the database
17. 3-oxo-2-(cis-2'-pentenyl)-cyclopentane-1-(3-oxobutanoyl)-CoA + coenzyme A => (+)-7-epi-jasmonoyl-CoA + acetyl-CoA (EC 2.3.1.16)
   no enzyme is linked to this step in the database
18. (+)-7-epi-jasmonoyl-CoA + H2O => H+ + (+)-7-epi-jasmonate + coenzyme A (EC 3.1.2.20)
   no enzyme is linked to this step in the database
19. (+)-7-epi-jasmonate <=> (-)-jasmonate (spontaneous)

Genes (38): HORVU.MOREX.r3.4HG0404940, HORVU.MOREX.r3.6HG0540470, HORVU.MOREX.r3.6HG0540480, HORVU.MOREX.r3.7HG0679840, HORVU.MOREX.r3.2HG0171680, HORVU.MOREX.r3.6HG0573420, HORVU.MOREX.r3.5HG0420500, HORVU.MOREX.r3.4HG0335800, HORVU.MOREX.r3.UnG0783770, HORVU.MOREX.r3.UnG0783690, HORVU.MOREX.r3.7HG0639230, HORVU.MOREX.r3.4HG0394970, HORVU.MOREX.r3.4HG0394980, HORVU.MOREX.r3.6HG0579680, HORVU.MOREX.r3.2HG0209730, HORVU.MOREX.r3.6HG0619890, HORVU.MOREX.r3.1HG0002260, HORVU.MOREX.r3.1HG0002280, HORVU.MOREX.r3.1HG0002380, HORVU.MOREX.r3.7HG0747600, HORVU.MOREX.r3.7HG0664240, HORVU.MOREX.r3.7HG0664250, HORVU.MOREX.r3.7HG0664260, HORVU.MOREX.r3.7HG0664270, HORVU.MOREX.r3.4HG0413740, HORVU.MOREX.r3.2HG0170580, HORVU.MOREX.r3.2HG0170590, HORVU.MOREX.r3.1HG0057660, HORVU.MOREX.r3.2HG0099170, HORVU.MOREX.r3.7HG0726360, HORVU.MOREX.r3.3HG0305220, HORVU.MOREX.r3.4HG0409850, HORVU.MOREX.r3.3HG0316200, HORVU.MOREX.r3.1HG0053690, HORVU.MOREX.r3.4HG0341990, HORVU.MOREX.r3.4HG0342000, HORVU.MOREX.r3.6HG0631780, HORVU.MOREX.r3.7HG0634850

This is the pathway jasmonic acid biosynthesis

Identifier: PWY-735
Synonyms: jasmonate biosynthesis
Pathway class: Jasmonate Biosynthesis; Fatty Acid Derivative Biosynthesis
Evidence in the reference record: computational

Summary (from the reference record of this pathway):
Jasmonic acid (JA), its cyclic precursors and derivatives are collectively referred to as jasmonates (JAs). Jasmonates are important intracellular regulators mediating diverse developmental processes, such as seed germination, flower and fruit development, leaf abscission, and senescence [PMID 11607536]. In addition, jasmonates induce plant defense responses against a group of pathogens [PMID 10066616] and mechanical or herbivorous insect-driven wounding [PMID 1594598]. JA biosynthesis starts with the conversion of linolenate to 12-oxo-phytodienoate (OPDA) in the chloroplast, by sequential actions of lipoxygenase (LOX), allene oxide synthase (AOS) and allene oxide cyclase (AOC). OPDA once formed in the chloroplast needs to be transported into the peroxisome where it is reduced by OPDA reductase to give rise to 3-oxo-2(cis-2'-pentenyl)-cyclopentane-1-octanoate (OPC8). OPC8, in its CoA form, is converted to JA by shortening six carbons from the octanoate side chain via three cycles of beta oxidation. The final steps of JA synthesis is catalyzed by three core enzymes of the beta-oxidation cycle, acyl-CoA oxidase (ACX), multifunctional protein containing 2-trans-enoyl-CoA hydratase and 3-hydroxyacyl-CoA dehydrogenase activities, and 3-ketoacyl-CoA thiolase (KAT). JA biosynthesis is regulated at the transcriptional level. Strong correlation of gene expression of the Arabidopsis OPR3 (At2g06050) with 13-LOX (At1g72520, At1g17420), AOC (At3g25780), AOS (At5g42650) and OPCL1 (At1g20510) was reported in [PMID 16963437].
